L-leucine biosynthesis in Cellulosimicrobium funkei

Class: Amino-acid biosynthesis. Proteins placed by automatic annotation (unreviewed entries).

Sub-pathway: L-leucine from 3-methyl-2-oxobutanoate
Step 1 of 4: 2-isopropylmalate synthase (EC 2.3.3.13). Genes: leuA (FB00_11440, A0A0H2KM84), leuA (E1O70_17120, A0A4Y8QYP0), leuA (E1O70_11825, A0A4Y8R292)
  3-methyl-2-oxobutanoate + acetyl-CoA + H2O = (2S)-2-isopropylmalate + CoA + H(+) [RHEA:21524]
Step 2 of 4: 3-isopropylmalate dehydratase (EC 4.2.1.33). Genes: leuD (FB00_09150, A0A0H2KNJ0), leuC (FB00_09145, A0A0H2KNJ7), leuD (E1O70_11135, A0A4Y8R0W4), leuC (E1O70_11130, A0A4Y8R1F4)
  (2R,3S)-3-isopropylmalate = (2S)-2-isopropylmalate [RHEA:32287]
Step 3 of 4: 3-isopropylmalate dehydrogenase (EC 1.1.1.85). Genes: leuB (FB00_08945, A0A0H2KPI3), leuB (E1O70_10925, A0A4Y8R2P0)
  (2R,3S)-3-isopropylmalate + NAD(+) = 4-methyl-2-oxopentanoate + CO2 + NADH [RHEA:32271]
Step 4 of 4: branched-chain-amino-acid transaminase (EC 2.6.1.42). Genes: FB00_08950 (A0A0H2KTA6), E1O70_10930 (A0A4Y8R0T3)
  L-valine + 2-oxoglutarate = 3-methyl-2-oxobutanoate + L-glutamate [RHEA:24813]
  L-leucine + 2-oxoglutarate = 4-methyl-2-oxopentanoate + L-glutamate [RHEA:18321]
  L-isoleucine + 2-oxoglutarate = (S)-3-methyl-2-oxopentanoate + L-glutamate [RHEA:24801]
